Vesicle trafficking > retrograde trafficking > protein cargo receptor activities > cargo receptor *(ERV-A)
Solanum tuberosum, MapMan bin assignment (Mercator4 v7, UniTato)

Identifier: 22.2.2.1
Parent bin: Vesicle trafficking > retrograde trafficking > protein cargo receptor activities

Genes assigned to this bin (5):
- Soltu.DM.07G014570
- Soltu.DM.04G029180
- Soltu.DM.12G023900
- Soltu.DM.01G044330
- Soltu.DM.04G029190
